Organism: Flagellimonas lutaonensis. Proteins placed by automatic annotation (unreviewed entries).

Other members. Genes: lspA (VC82_1186, A0A0D5YRC1)

Pathway: lipoprotein biosynthesis (signal peptide cleavage) (protein modification) in Flagellimonas lutaonensis.
